Glycogenosis, Type IV. Amylopectinosis, Anderson Disease (SMP0120837, PW122098)

Organism: Rattus norvegicus
Category: Metabolite Pathway / Disease

Description
Glycogen storage disease type IV, also called GSD IV, is a rare inborn error of metabolism (IEM) and autosomal recessive disorder caused by a defective 1,4-alpha-glucan-branching enzyme. 1,4-alpha-glucan-branching enzyme catalyzes the conversion of amylose into glycogen which is essential component for cells to build up bodies. Symptoms of the disorder happen mainly in infants, which include failure to thrive, loss weight, enlarged liver and spleen, etc. Treatment with strict dietary therapy is effective in some cases. It is estimated that GSD IV affects 1 in 600,000 to 800,000 individuals worldwide.

Proteins
Sucrase-isomaltase, intestinal (Si, P23739); Phosphoglucomutase 2-like 1 (Pgm2l1, D3Z955); Pancreatic alpha-amylase (Amy2a3, P00689); Glycogen [starch] synthase, liver (Gys2, Q99MF8); 1,4-alpha-glucan-branching enzyme; Amylo-1, 6-glucosidase, 4-alpha-glucanotransferase (Glycogen debranching enzyme, glycogen storage disease type III) (Predicted), isoform CRA_a (Agl, D4AEH9); Hexokinase-2 (Hk2, Q9QWR1); Glucose-6-phosphate isomerase (Gpi, Q6P6V0); Glycogen phosphorylase, liver form (Pygl, P09811); UDP-glucuronosyltransferase 2B1 (Ugt2b1, P09875); Beta-glucuronidase (Gusb, P06760); Phosphoglucomutase-1 (Pgm1, P38652); UTP--glucose-1-phosphate uridylyltransferase (Ugp2, F1LQ84); UDP-glucose 6-dehydrogenase (Ugdh, O70199); Glucokinase (Gck, P17711)

Metabolites
3-Phosphoglyceric acid; Adenosine diphosphate; Adenosine triphosphate; Alcohol; Amylose; D-Fructose; D-Glucuronic acid; D-Maltose; Dextrin; Glucose 1-phosphate; Glucose 6-phosphate; Glyceric acid 1,3-biphosphate; Glycogen; Isovalerylglucuronide; NAD; NADH; Phosphate; Pyrophosphate; Sucrose; Uridine 5'-diphosphate; Uridine diphosphate glucose; Uridine diphosphate glucuronic acid; Uridine triphosphate; Water; α-D-Glucose; α-D-Glucose 1,6-bisphosphate; β-D-Fructose 6-phosphate

Reactions and transport
1. Transport: D-Maltose [Extracellular Space] => D-Maltose [Cytosol]
2. D-Maltose => 2 α-D-Glucose; catalyst: Sucrase-isomaltase, intestinal (Si); in Cytosol
3. Transport: α-D-Glucose [Extracellular Space] => α-D-Glucose [Cytosol]
4. Adenosine triphosphate + α-D-Glucose => Glucose 6-phosphate + Adenosine diphosphate; catalyst: Glucokinase (Gck); EC 2.7.1.2; in Cytosol
5. 4 α-D-Glucose => Glycogen; catalyst: Sucrase-isomaltase, intestinal (Si); in Extracellular Space
6. Transport: Glycogen [Extracellular Space] => Glycogen [Cytosol]
7. Glycogen => Dextrin; catalyst: Pancreatic alpha-amylase (Amy2a3); EC 3.2.1.1; in Extracellular Space
8. Dextrin => 3 α-D-Glucose; catalyst: Sucrase-isomaltase, intestinal (Si); in Extracellular Space
9. Phosphate + Glycogen => Amylose + Glucose 1-phosphate; catalyst: Glycogen phosphorylase, liver form (Pygl); EC 2.4.1.1; in Cytosol
10. Glucose 1-phosphate + Uridine triphosphate => Pyrophosphate + Uridine diphosphate glucose; catalyst: UTP--glucose-1-phosphate uridylyltransferase (Ugp2); EC 2.7.7.9; in Cytosol
11. 2 NAD + Uridine diphosphate glucose + Water => 2 NADH + Uridine diphosphate glucuronic acid; catalyst: UDP-glucose 6-dehydrogenase (Ugdh); EC 1.1.1.22; in Cytosol
12. Uridine diphosphate glucuronic acid => Isovalerylglucuronide + Uridine 5'-diphosphate; catalyst: UDP-glucuronosyltransferase 2B1 (Ugt2b1); EC 2.4.1.17; in Endoplasmic Reticulum
13. Water + Isovalerylglucuronide => D-Glucuronic acid + Alcohol; catalyst: Beta-glucuronidase (Gusb); EC 3.2.1.31; in Lysosome
14. Uridine diphosphate glucose => Glucose 1-phosphate; catalyst: Phosphoglucomutase-1 (Pgm1); EC 5.4.2.2; in Cell Membrane
15. Glucose 1-phosphate <=> Glucose 6-phosphate; catalyst: Phosphoglucomutase-1 (Pgm1); EC 5.4.2.2; in Cytosol
16. Glucose 1-phosphate + Glyceric acid 1,3-biphosphate => α-D-Glucose 1,6-bisphosphate + 3-Phosphoglyceric acid; catalyst: Phosphoglucomutase 2-like 1 (Pgm2l1); EC 2.7.1.106; in Cytosol
17. Uridine diphosphate glucose => Amylose + Uridine 5'-diphosphate; catalyst: Glycogen [starch] synthase, liver (Gys2); EC 2.4.1.11; in Cytosol
18. Amylose => Glycogen; catalyst: 1,4-alpha-glucan-branching enzyme; EC 2.4.1.18; in Cytosol
19. 4 Amylose => Glycogen + 2 α-D-Glucose; catalyst: Amylo-1, 6-glucosidase, 4-alpha-glucanotransferase (Glycogen debranching enzyme, glycogen storage disease type III) (Predicted), isoform CRA_a (Agl); in Cytosol
20. D-Maltose => 2 α-D-Glucose; catalyst: Amylo-1, 6-glucosidase, 4-alpha-glucanotransferase (Glycogen debranching enzyme, glycogen storage disease type III) (Predicted), isoform CRA_a (Agl); in Cytosol
21. Sucrose + Water => D-Fructose + α-D-Glucose; catalyst: Sucrase-isomaltase, intestinal (Si); in Cytosol
22. Transport: D-Fructose [Extracellular Space] => D-Fructose [Cytosol]
23. D-Fructose + Adenosine triphosphate => Adenosine diphosphate + β-D-Fructose 6-phosphate; catalyst: Hexokinase-2 (Hk2); EC 2.7.1.1; in Cytosol
24. β-D-Fructose 6-phosphate <=> Glucose 6-phosphate; catalyst: Glucose-6-phosphate isomerase (Gpi); EC 5.3.1.9; in Cytosol

Linked pathways
Glycolysis (SMP0000040) via Glucose 6-phosphate; Gluconeogenesis (SMP0000128) via Glucose 6-phosphate

References
PMID 5246692, PMID 1897984, PMID 7873617, PMID 7622509, PMID 15489334, PMID 19343716, PMID 22673903, PMID 16542652, PMID 2909525, PMID 2396986, PMID 7821806, PMID 2268340, PMID 2400788, PMID 8224913